AGORA2 Blautia wexlerae ERR1022377: Tyrosine metabolism
Organism: Blautia wexlerae ERR1022377
3 reactions and 4 genes.

- Nicotinamide adenine dinucleotide + Prephenate → 3-(4-hydroxyphenyl)pyruvate + Carbon dioxide + Nicotinamide adenine dinucleotide - reduced in the cytosol. prephenate dehydrogenase (EC 1.3.1.12), encoded by ERR1022377.contigs.RAST.CDS.3836. MetaNetX MNXR4402.
- 2-Oxoglutarate + L-tyrosine ⇌ 3-(4-hydroxyphenyl)pyruvate + L-glutamate in the cytosol. Tyrosine Transaminase (EC 2.6.1.1, 2.6.1.5, 2.6.1.57, 2.6.1.9), encoded by (ERR1022377.contigs.RAST.CDS.3938 or ERR1022377.contigs.RAST.CDS.2097) or ERR1022377.contigs.RAST.CDS.2097 or (ERR1022377.contigs.RAST.CDS.2366 and unknown gene). KEGG R00734; MetaNetX MNXR105000.
- Nicotinamide adenine dinucleotide phosphate + Prephenate → 3-(4-hydroxyphenyl)pyruvate + Carbon dioxide + Nicotinamide adenine dinucleotide phosphate - reduced in the cytosol. PrephenateNADP+ oxidoreductase(decarboxylating) (EC 1.3.1.13), encoded by ERR1022377.contigs.RAST.CDS.3836. MetaNetX MNXR4403.